# RNA processing > organelle machineries > RNA splicing > mitochondrial RNA splicing > group-II intron splicing > mPTH splicing factor

Organism: Arabidopsis thaliana
Source: MapMan bin assignment (Mercator4 X4, Ensembl Plants 39)

Genes assigned to this bin (1):
- AT5G19830 (Peptidyl-tRNA hydrolase family protein)

Identifier: 16.10.1.2.1.9
Parent bin: RNA processing > organelle machineries > RNA splicing > mitochondrial RNA splicing > group-II intron splicing
